AGORA2 Eisenbergiella tayi NML110678: Urea cycle
Organism: Eisenbergiella tayi NML110678
5 reactions and 6 genes.

1. N-acetylglutamate synthase, EC 2.3.1.1
   Acetyl-CoA + L-glutamate => N-acetyl-L-glutamate(2-) + Coenzyme A + proton  (cytosol)
   Genes: BEI60_RS24470 or BEI60_RS29200

2. N-acetyl-g-glutamyl-phosphate reductase, EC 1.2.1.38
   2-acetamido-5-oxopentanoate + Nicotinamide adenine dinucleotide phosphate + hydrogenphosphate <=> N-acetyl-L-gamma-glutamyl phosphate(3-) + proton + Nicotinamide adenine dinucleotide phosphate - reduced  (cytosol)
   Genes: BEI60_RS24435

3. Arginase, EC 3.5.3.1
   L-arginine + Water => Ornithine + Urea  (cytosol)
   Genes: BEI60_RS07625

4. ornithine carbamoyltransferase, EC 2.1.3.3
   Carbamoyl phosphate + Ornithine <=> L-citrulline + proton + hydrogenphosphate  (cytosol)
   Genes: BEI60_RS10435 or BEI60_RS29210

5. L-Glutamate 5-Semialdehyde Dehydratase (Spontaneous)
   L-Glutamate 5-semialdehyde => 1-Pyrroline-5-carboxylate + Water + proton  (cytosol)